Pathway: O-Antigen nucleotide sugar biosynthesis - Acidothermus cellulolyticus
KEGG pathway ace00541
Organism: Acidothermus cellulolyticus (Prokaryotes > Bacteria > Actinomycetota > Acidothermus)
The steps and any description are KEGG's general ones. This genome's genes are matched to them by orthology.
Class: Metabolism > Glycan biosynthesis and metabolism

[dTDP-L-Rha biosynthesis, Glc-1P => dTDP-L-Rha (module M00793, complete in this genome)]
(1) D-Glucose 1-phosphate => dTDP-glucose. dTTP + D-Glucose 1-phosphate <=> Diphosphate + dTDP-glucose (R02328, EC 2.7.7.24). Catalysed by glucose-1-phosphate thymidylyltransferase: Acel_0413.
(2) dTDP-glucose => dTDP-4-oxo-6-deoxy-D-glucose. dTDP-glucose <=> dTDP-4-oxo-6-deoxy-D-glucose + H2O (R06513, EC 4.2.1.46). Catalysed by dTDP-glucose 4,6-dehydratase: Acel_0415.
(3) dTDP-4-oxo-6-deoxy-D-glucose <=> dTDP-4-dehydro-beta-L-rhamnose (R06514, EC 5.1.3.13). Catalysed by dTDP-4-dehydrorhamnose 3,5-epimerase: Acel_0568.
(4) dTDP-4-dehydro-beta-L-rhamnose => dTDP-L-rhamnose. dTDP-L-rhamnose + NADP+ <=> dTDP-4-dehydro-beta-L-rhamnose + NADPH + H+ (R02777, EC 1.1.1.133). Catalysed by dTDP-4-dehydrorhamnose reductase: Acel_0416.

[GDP-L-Fuc biosynthesis, GDP-Man => GDP-L-Fuc (module M01016, complete in this genome)]
(1) GDP-mannose => GDP-4-dehydro-6-deoxy-D-mannose. GDP-mannose <=> GDP-4-dehydro-6-deoxy-D-mannose + H2O (R00888, EC 4.2.1.47). Catalysed by GDPmannose 4,6-dehydratase: Acel_0449.
(2) GDP-4-dehydro-6-deoxy-D-mannose => GDP-L-fucose. GDP-L-fucose + NADP+ <=> GDP-4-dehydro-6-deoxy-D-mannose + NADPH + H+ (R05692, EC 1.1.1.271). Catalysed by GDP-L-fucose synthase: Acel_0450.

[Further reactions]
- UDP-glucose => UDP-glucuronate. UDP-glucose + H2O + 2 NAD+ <=> UDP-glucuronate + 2 NADH + 2 H+ (R00286, EC 1.1.1.22). Catalysed by UDPglucose 6-dehydrogenase: Acel_0408.
- UDP-2-acetamido-3-amino-2,3-dideoxy-alpha-D-glucuronate => UDP-2,3-diacetamido-2,3-dideoxy-alpha-D-glucuronate. Acetyl-CoA + UDP-2-acetamido-3-amino-2,3-dideoxy-alpha-D-glucuronate <=> CoA + UDP-2,3-diacetamido-2,3-dideoxy-alpha-D-glucuronate (R10100, EC 2.3.1.201). Catalysed by UDP-2-acetamido-3-amino-2,3-dideoxy-glucuronate N-acetyltransferase: Acel_1940.
- UDP-N-acetyl-alpha-D-glucosamine <=> UDP-N-acetyl-D-mannosamine (R00420, EC 5.1.3.14). Catalysed by UDP-N-acetylglucosamine 2-epimerase (non-hydrolysing): Acel_0638.
- D-Mannose 1-phosphate <=> GDP-mannose. GTP + D-Mannose 1-phosphate <=> Diphosphate + GDP-mannose (R00885, EC 2.7.7.13). Catalysed by mannose-1-phosphate guanylyltransferase: Acel_0451; mannose-1-phosphate guanylyltransferase / phosphomannomutase: Acel_1231.
- D-Glucose 1-phosphate <=> UDP-glucose. UTP + D-Glucose 1-phosphate <=> Diphosphate + UDP-glucose (R00289, EC 2.7.7.9). Catalysed by UTP--glucose-1-phosphate uridylyltransferase: Acel_0166.
- N-Acetyl-alpha-D-glucosamine 1-phosphate => UDP-N-acetyl-alpha-D-glucosamine. UTP + N-Acetyl-alpha-D-glucosamine 1-phosphate <=> Diphosphate + UDP-N-acetyl-alpha-D-glucosamine (R00416, EC 2.7.7.23). Catalysed by bifunctional UDP-N-acetylglucosamine pyrophosphorylase / glucosamine-1-phosphate N-acetyltransferase: Acel_1947.

[Modules complete in this genome]
- dTDP-L-Rha biosynthesis, Glc-1P => dTDP-L-Rha (M00793)
- GDP-L-Fuc biosynthesis, GDP-Man => GDP-L-Fuc (M01016)
